Organism: Neisseria wadsworthii 9715. Proteins placed by automatic annotation (unreviewed entries).

Sub-pathway: L-glutamate 5-semialdehyde from L-glutamate
Step 1 of 2: glutamate 5-kinase (EC 2.7.2.11). Genes: proB (HMPREF9370_0587, G4CNC8)
  L-glutamate + ATP = L-glutamyl 5-phosphate + ADP [RHEA:14877]
Step 2 of 2: glutamate-5-semialdehyde dehydrogenase (EC 1.2.1.41). Genes: proA (HMPREF9370_0909, G4CP99)
  L-glutamate 5-semialdehyde + phosphate + NADP(+) = L-glutamyl 5-phosphate + NADPH + H(+) [RHEA:19541]

Sub-pathway: L-proline from L-glutamate 5-semialdehyde
Step 1 of 1: pyrroline-5-carboxylate reductase (EC 1.5.1.2). Genes: proC (HMPREF9370_0151, G4CM42)
  L-proline + NADP(+) = (S)-1-pyrroline-5-carboxylate + NADPH + 2 H(+) [RHEA:14109]
  L-proline + NAD(+) = (S)-1-pyrroline-5-carboxylate + NADH + 2 H(+) [RHEA:14105]

Pathway: L-proline biosynthesis (amino-acid biosynthesis) in Neisseria wadsworthii 9715.
